Pathway: Nitrogen metabolism - Scophthalmus maximus (turbot)
KEGG pathway smau00910
Organism: Scophthalmus maximus (turbot) (Eukaryotes > Animals > Fishes > other Teleostei)
Genes are placed on KEGG's reference pathway by orthology. The organism may not use every step.
Class: Metabolism > Energy metabolism

Reactions
  Ammonia => Carbamoyl phosphate. 2 ATP + Ammonia + CO2 + H2O <=> 2 ADP + Orthophosphate + Carbamoyl phosphate (R00149, EC 6.3.4.16). Catalysed by carbamoyl-phosphate synthase (ammonia): cps1 (118282879).
  Ammonia => L-Glutamine. ATP + L-Glutamate + Ammonia <=> ADP + Orthophosphate + L-Glutamine (R00253, EC 6.3.1.2). Catalysed by glutamine synthetase: 118284839, 118311494, glulb (118317954).
  L-Glutamate <=> Ammonia. L-Glutamate + NAD+ + H2O <=> 2-Oxoglutarate + Ammonia + NADH + H+ (R00243, EC 1.4.1.3). Catalysed by glutamate dehydrogenase (NAD(P)+): glud1a (118283269), glud1b (118287229).
  L-Glutamate <=> Ammonia. L-Glutamate + NADP+ + H2O <=> 2-Oxoglutarate + Ammonia + NADPH + H+ (R00248, EC 1.4.1.3). Catalysed by glutamate dehydrogenase (NAD(P)+): glud1a, glud1b.
  CO2 => HCO3-. HCO3- + H+ <=> CO2 + H2O (R10092, EC 4.2.1.1). Catalysed by carbonic anhydrase: car15 (118285107), ca14 (118299428), ca7 (118302806), ca8 (118310574), ca12 (118314897), ca5a (118315874), ca6 (118316409); carbonic anhydrase 2: 118291210, cahz (118310945); carbonic anhydrase 4: 118286989, 118287511, 118287512, ca15b (118287513), ca4b (118299309), 118300495, ca4a (118300543).
